EMBL GEMs Rhodospira trueperi ATCC 700224: Cysteine Metabolism
Organism: Rhodospira trueperi ATCC 700224
12 reactions and 17 genes.
The model file names no subsystems; reactions are grouped by the subsystem or pathway that their identifiers have in BiGG, VMH, KEGG or MetaCyc, so a group may be only a fragment of its pathway.

1. Alanyl aminopeptidase (cys-gly), EC 3.4.13.18
   Cys-Gly + H2O => L-Cysteine + Glycine  (cytosol)
   Genes: WP_092786725.1 or WP_092786727.1

2. Cysteine synthase  Thiosulfate, EC 2.5.1.47, 2.5.1.49, 4.2.99.8
   O-Acetyl-L-serine + Reduced thioredoxin + Thiosulfate <=> Acetate + L-Cysteine + H+ + Sulfite + Oxidized thioredoxin  (cytosol)
   Genes: WP_092786826.1

3. Cysteine Desulfhydrase, EC 4.4.1.8
   L-Cysteine + H2O => Hydrogen sulfide + Ammonium + Pyruvate  (cytosol)
   Genes: WP_092786343.1

4. Cysteine synthase, EC 2.5.1.65
   O-Acetyl-L-serine + Hydrogen sulfide => Acetate + L-Cysteine + H+  (cytosol)
   Genes: WP_092786335.1 or WP_092786499.1 or WP_092786826.1

5. Cysteine synthase, EC 2.5.1.47, 2.5.1.65
   O-Acetyl-L-serine + Hydrogen sulfide => Acetate + L-Cysteine  (cytosol)
   Genes: WP_092786826.1

6. Sulfate adenyltransferase, EC 2.7.7.4
   ATP + GTP + H2O + Sulfate => Adenosine 5'-phosphosulfate + GDP + Phosphate + Diphosphate  (cytosol)
   Genes: WP_092782021.1 or (WP_092784079.1 and WP_092787947.1)

7. Adenylyl-sulfate kinase, EC 2.7.1.25
   Adenosine 5'-phosphosulfate + ATP => ADP + H+ + 3'-Phosphoadenylyl sulfate  (cytosol)

8. Phosphoadenylyl-sulfate reductase (thioredoxin), EC 1.8.4.8
   3'-Phosphoadenylyl sulfate + Reduced thioredoxin => 2 H+ + Adenosine 3',5'-bisphosphate + Sulfite + Oxidized thioredoxin  (cytosol)
   Genes: WP_092780387.1 or WP_092787841.1

9. 3',5'-bisphosphate nucleotidase, EC 3.1.3.7
   H2O + Adenosine 3',5'-bisphosphate => AMP + Phosphate  (cytosol)
   Genes: WP_092780692.1 or WP_092787532.1

10. Phosphoadenylyl-sulfate reductase (glutaredoxin), EC 1.8.4.8
   Glutaredoxin (reduced) + 3'-Phosphoadenylyl sulfate => Glutaredoxin (oxidized) + 2 H+ + Adenosine 3',5'-bisphosphate + Sulfite  (cytosol)
   Genes: WP_092783762.1 or WP_092784908.1

11. Serine O-acetyltransferase, EC 2.3.1.30
   Acetyl-CoA + L-Serine <=> O-Acetyl-L-serine + CoA  (cytosol)
   Genes: WP_092782715.1

12. O-acetyl-L-serine sulfhydrylase, EC 2.5.1.47
   O-Acetyl-L-serine + Thiosulfate => Acetate + S-Sulfo-L-cysteine  (cytosol)
   Genes: WP_092781036.1 or WP_092786826.1

Genes: WP_092786826.1, WP_092786725.1, WP_092786727.1, WP_092780692.1, WP_092787532.1, WP_092786343.1, WP_092786335.1, WP_092786499.1, WP_092780387.1, WP_092787841.1, WP_092783762.1, WP_092784908.1, WP_092782021.1, WP_092784079.1, WP_092787947.1, WP_092782715.1, WP_092781036.1